A KEGG organism pathway
Organism: Mycolicibacterium austroafricanum (Prokaryotes > Bacteria > Actinomycetota > Mycolicibacterium)
Projected from a reference pathway through KEGG orthologs, so not all of it need apply to this organism.
Only part of this genome's gene assignments is listed here.

Reactions
- Trinitrotoluene => 4-Hydroxylamino-2,6-dinitrotoluene. Trinitrotoluene + 2 NADPH + 2 H+ <=> 4-Hydroxylamino-2,6-dinitrotoluene + 2 NADP+ + H2O (R08014, EC 1.-.-.-). Catalysed by N-ethylmaleimide reductase: JN090_25145.
- Trinitrotoluene => 4-Hydroxylamino-2,6-dinitrotoluene. Trinitrotoluene + 2 NADH + 2 H+ <=> 4-Hydroxylamino-2,6-dinitrotoluene + 2 NAD+ + H2O (R08017, EC 1.-.-.-). Catalysed by N-ethylmaleimide reductase: JN090_25145.
- Trinitrotoluene => 2-Hydroxylamino-4,6-dinitrotoluene. Trinitrotoluene + 2 NADH + 2 H+ <=> 2-Hydroxylamino-4,6-dinitrotoluene + 2 NAD+ + H2O (R08042, EC 1.-.-.-). Catalysed by N-ethylmaleimide reductase: JN090_25145.

The pathway described above: Nitrotoluene degradation - Mycolicibacterium austroafricanum
KEGG pathway maus00633
Class: Metabolism > Xenobiotics biodegradation and metabolism
